Pathway: Naphthalene degradation - Mycolicibacterium farcinogenes
KEGG pathway mfg00626
Organism: Mycolicibacterium farcinogenes (Prokaryotes > Bacteria > Actinomycetota > Mycolicibacterium)
Projected from a reference pathway through KEGG orthologs, so not all of it need apply to this organism.
Class: Metabolism > Xenobiotics biodegradation and metabolism

Reactions:
1-Hydroxymethylnaphthalene => 1-Naphthaldehyde. 1-Hydroxymethylnaphthalene + NAD+ <=> 1-Naphthaldehyde + NADH + H+ (R06917, EC 1.1.1.1). Catalysed by alcohol dehydrogenase: K6L26_13760, K6L26_16085, K6L26_22490, K6L26_29605; S-(hydroxymethyl)glutathione dehydrogenase / alcohol dehydrogenase: K6L26_00310, K6L26_06080, K6L26_21720; alcohol dehydrogenase, propanol-preferring: K6L26_12660, K6L26_15475, K6L26_16860.
(2-Naphthyl)methanol => 2-Naphthaldehyde. (2-Naphthyl)methanol + NAD+ <=> 2-Naphthaldehyde + NADH + H+ (R06927, EC 1.1.1.1). Catalysed by alcohol dehydrogenase: K6L26_13760, K6L26_16085, K6L26_22490, K6L26_29605; S-(hydroxymethyl)glutathione dehydrogenase / alcohol dehydrogenase: K6L26_00310, K6L26_06080, K6L26_21720; alcohol dehydrogenase, propanol-preferring: K6L26_12660, K6L26_15475, K6L26_16860.
